Organism: Allium sativum
Source: MapMan bin assignment (PLAZA 5.0)

Genes assigned to this bin (2):
- Asa5G00093
- Asa5G00091

MapMan bin: RNA biosynthesis > organelle machinery > RNA polymerase activities > plastid-encoded RNA polymerase (PEP) complex > regulatory co-factor components > component TAC18
Identifier: 15.6.1.2.3.8
Parent bin: RNA biosynthesis > organelle machinery > RNA polymerase activities > plastid-encoded RNA polymerase (PEP) complex > regulatory co-factor components
